Path2Models BMID000000140508: Carotenoid biosynthesis
Organism: Methylobacterium extorquens (strain ATCC 14718 / DSM 1338 / AM1)
24 reactions and 12 genes.
The model assigns no subsystems; reactions are grouped by the KEGG pathway of their KEGG reaction, so a group may be only a fragment of its pathway. Arrows are two-way because the pipeline did not curate directions.

1. demethylspheroidene O-methyltransferase, EC 2.1.1.-, 2.1.1.210
   H(+) + S-adenosyl-L-homocysteine + methoxyneurosporene <-> S-adenosyl-L-methionine + 1-hydroxyneurosporene  (intracellular)
   Genes: Mex_1p2925

2. 1-hydroxy-1,2-dihydrolycopene:acceptor oxidoreductase, EC 1.3.99.27
   demethylspheroidene <-> 1-hydroxyneurosporene  (intracellular)
   Genes: Mex_1p2923

3. lycopene hydro-lyase (1-hydroxy-1,2-dihydrolycopene-forming), EC 4.2.1.131
   H2O + neurosporene <-> 1-hydroxyneurosporene  (intracellular)
   Genes: Mex_1p2922

4. S-adenosyl-L-methionine:demethylspheroidene O-methyltransferase, EC 2.1.1.210
   H(+) + S-adenosyl-L-homocysteine + spheroidene <-> S-adenosyl-L-methionine + demethylspheroidene  (intracellular)
   Genes: Mex_1p2925

5. S-adenosyl-L-methionine:demethylspheroidene O-methyltransferase, EC 2.1.1.-, 2.1.1.210
   H(+) + S-adenosyl-L-homocysteine + spirilloxanthin <-> S-adenosyl-L-methionine + hydroxyspirilloxanthin  (intracellular)
   Genes: Mex_1p2925

6. 1-hydroxy-1,2-dihydrolycopene:acceptor oxidoreductase, EC 1.3.99.27
   rhodovibrin <-> hydroxyspirilloxanthin  (intracellular)
   Genes: Mex_1p2923

7. S-adenosyl-L-methionine:demethylspheroidene O-methyltransferase, EC 2.1.1.210
   H(+) + S-adenosyl-L-homocysteine + 3,4,3',4'-Tetrahydrospirilloxanthin <-> S-adenosyl-L-methionine + 3',4'-Dihydrorhodovibrin  (intracellular)
   Genes: Mex_1p2925

8. lycopene hydro-lyase (1-hydroxy-1,2-dihydrolycopene-forming), EC 4.2.1.131
   H2O + 3,4-Dihydroanhydrorhodovibrin <-> 3',4'-Dihydrorhodovibrin  (intracellular)
   Genes: Mex_1p2922

9. S-adenosyl-L-methionine:demethylspheroidene O-methyltransferase, EC 2.1.1.210
   H(+) + S-adenosyl-L-homocysteine + 3,4-Dihydroanhydrorhodovibrin <-> rhodopin + S-adenosyl-L-methionine  (intracellular)
   Genes: Mex_1p2925

10. 1-hydroxy-1,2-dihydrolycopene:acceptor oxidoreductase, EC 1.3.99.27
   AH2 + (3E)-3,4-didehydrorhodopin <-> rhodopin + an oxidized electron acceptor  (intracellular)
   Genes: Mex_1p2923

11. lycopene hydro-lyase (1-hydroxy-1,2-dihydrolycopene-forming), EC 4.2.1.131
   H2O + lycopene <-> rhodopin  (intracellular)
   Genes: Mex_1p2922

12. 15-cis-phytoene:acceptor oxidoreductase, EC 1.3.99.-, 1.3.99.28, 1.3.99.29, 1.3.99.30, 1.3.99.31
   15-cis-phytoene + an oxidized electron acceptor <-> all-trans-phytofluene + AH2  (intracellular)
   Genes: Mex_1p3219 or Mex_1p3670 or MetaCyc_GBY6_3481_MONOMER

13. 15-cis-phytoene:acceptor oxidoreductase, EC 1.3.5.5, 1.3.99.-, 1.3.99.28, 1.3.99.29, 1.3.99.30, 1.3.99.31
   all-trans-zeta-carotene + AH2 <-> all-trans-phytofluene + an oxidized electron acceptor  (intracellular)
   Genes: Mex_1p3219 or Mex_1p3670

14. Neurosporene, hydrogen-donor:oxygen oxidoreductase, EC 1.3.5.6, 1.3.99.26, 1.3.99.30, 1.3.99.31
   2 H2O + lycopene + an oxidized electron acceptor <-> AH2 + dioxygen + neurosporene  (intracellular)
   Genes: Mex_1p3219 or Mex_1p3670

15. zeta-Carotene, hydrogen-donor:oxygen oxidoreductase, EC 1.3.5.6, 1.3.99.26, 1.3.99.28, 1.3.99.30, 1.3.99.31
   2 H2O + an oxidized electron acceptor + neurosporene <-> all-trans-zeta-carotene + AH2 + dioxygen  (intracellular)
   Genes: Mex_1p3219 or Mex_1p3670

16. S-adenosyl-L-methionine:demethylspheroidene O-methyltransferase, EC 2.1.1.-, 2.1.1.210
   H(+) + S-adenosyl-L-homocysteine + anhydrorhodovibrin <-> S-adenosyl-L-methionine + (3E)-3,4-didehydrorhodopin  (intracellular)
   Genes: Mex_1p2925

17. lycopene hydro-lyase (1-hydroxy-1,2-dihydrolycopene-forming), EC 4.2.1.131
   H2O + anhydrorhodovibrin <-> rhodovibrin  (intracellular)
   Genes: Mex_1p2922

18. lycopene hydro-lyase (1-hydroxy-1,2-dihydrolycopene-forming), EC 4.2.1.131
   gamma-carotene + H2O <-> 1'-Hydroxy-gamma-carotene  (intracellular)
   Genes: Mex_1p2922

19. lycopene hydro-lyase (1-hydroxy-1,2-dihydrolycopene-forming), EC 4.2.1.131
   H2O + spheroiden-2-one <-> Hydroxyspheroidenone  (intracellular)
   Genes: Mex_1p2922

20. lycopene hydro-lyase (1-hydroxy-1,2-dihydrolycopene-forming), EC 4.2.1.131
   H2O + spheroidene <-> Hydroxyspheroidene  (intracellular)
   Genes: Mex_1p2922

21. lycopene hydro-lyase (1-hydroxy-1,2-dihydrolycopene-forming), EC 4.2.1.131
   H2O + Chlorobactene <-> Hydroxychlorobactene  (intracellular)
   Genes: Mex_1p2922

22. Geranylgeranyl-diphosphate:geranylgeranyl-diphosphate geranylgeranyltransferase, EC 2.5.1.32, 2.5.1.99
   2 Geranylgeranyl diphosphate <-> diphosphate(3-) + (1R,2R,3R)-prephytoene diphosphate  (intracellular)
   Genes: Mex_1p1816 or Mex_1p3220 or Mex_1p4618

23. prephytoene diphosphate:geranylgeranyl-diphosphate geranylgeranyltransferase, EC 2.5.1.32
   diphosphate(3-) + 15-cis-phytoene <-> (1R,2R,3R)-prephytoene diphosphate  (intracellular)
   Genes: Mex_1p1816 or Mex_1p3220 or Mex_1p4618 or MetaCyc_GBY6_1738_MONOMER or MetaCyc_GBY6_1739_MONOMER or MetaCyc_GBY6_3061_MONOMER

24. prephytoene diphosphate:geranylgeranyl-diphosphate geranylgeranyltransferase, EC 2.5.1.32, 2.5.1.99
   diphosphate(3-) + all-trans-phytoene <-> (1R,2R,3R)-prephytoene diphosphate  (intracellular)
   Genes: Mex_1p1816 or Mex_1p3220 or Mex_1p4618 or MetaCyc_GBY6_1738_MONOMER or MetaCyc_GBY6_1739_MONOMER or MetaCyc_GBY6_3061_MONOMER

Genes: Mex_1p2925, Mex_1p2923, Mex_1p2922, Mex_1p1816, Mex_1p3220, Mex_1p4618, MetaCyc_GBY6_1738_MONOMER, MetaCyc_GBY6_1739_MONOMER, MetaCyc_GBY6_3061_MONOMER, Mex_1p3219, Mex_1p3670, MetaCyc_GBY6_3481_MONOMER